Fatty acid biosynthesis - Planococcus antarcticus
KEGG pathway pana00061
Organism: Planococcus antarcticus (Prokaryotes > Bacteria > Bacilli > Planococcus)
Genes are placed on KEGG's reference pathway by orthology. The organism may not use every step.
Class: Metabolism > Lipid metabolism

Fatty acid biosynthesis, elongation (module M00083, complete in this genome)
(1) Acetyl-[acyl-carrier protein] + Malonyl-[acyl-carrier protein] => Acetoacetyl-[acp]. Acetyl-[acyl-carrier protein] + Malonyl-[acyl-carrier protein] <=> Acetoacetyl-[acp] + CO2 + Acyl-carrier protein (R04355, EC 2.3.1.179). Catalysed by 3-oxoacyl-[acyl-carrier-protein] synthase II: BBH88_08485.
(2) Acetoacetyl-[acp] <=> (3R)-3-Hydroxybutanoyl-[acyl-carrier protein]. (3R)-3-Hydroxybutanoyl-[acyl-carrier protein] + NADP+ <=> Acetoacetyl-[acp] + NADPH + H+ (R04533, EC 1.1.1.100). Catalysed by 3-oxoacyl-[acyl-carrier protein] reductase: BBH88_00915, BBH88_09495, BBH88_09775, BBH88_16665.
(3) (3R)-3-Hydroxybutanoyl-[acyl-carrier protein] <=> But-2-enoyl-[acyl-carrier protein]. (3R)-3-Hydroxybutanoyl-[acyl-carrier protein] <=> But-2-enoyl-[acyl-carrier protein] + H2O (R04428, EC 4.2.1.59). Catalysed by 3-hydroxyacyl-[acyl-carrier-protein] dehydratase: BBH88_07000.
(4) But-2-enoyl-[acyl-carrier protein] <=> Butyryl-[acp]. Butyryl-[acp] + NAD+ <=> But-2-enoyl-[acyl-carrier protein] + NADH + H+ (R04429, EC 1.3.1.9). Catalysed by enoyl-[acyl-carrier protein] reductase I: BBH88_08620. Alternatively: Butyryl-[acp] + NADP+ <=> But-2-enoyl-[acyl-carrier protein] + NADPH + H+ (R04430, EC 1.3.1.10, 1.3.1.104). Catalysed by enoyl-[acyl-carrier protein] reductase I: BBH88_08620; enoyl-[acyl-carrier protein] reductase III: BBH88_16255.
(5) Butyryl-[acp] + Malonyl-[acyl-carrier protein] => 3-Oxohexanoyl-[acp]. Butyryl-[acp] + Malonyl-[acyl-carrier protein] <=> 3-Oxohexanoyl-[acp] + CO2 + Acyl-carrier protein (R04952, EC 2.3.1.179). Catalysed by 3-oxoacyl-[acyl-carrier-protein] synthase II: BBH88_08485.
(6) 3-Oxohexanoyl-[acp] <=> (3R)-3-Hydroxyhexanoyl-[acyl-carrier protein]. (3R)-3-Hydroxyhexanoyl-[acyl-carrier protein] + NADP+ <=> 3-Oxohexanoyl-[acp] + NADPH + H+ (R04953, EC 1.1.1.100). Catalysed by 3-oxoacyl-[acyl-carrier protein] reductase: BBH88_00915, BBH88_09495, BBH88_09775, BBH88_16665.
(7) (3R)-3-Hydroxyhexanoyl-[acyl-carrier protein] <=> trans-Hex-2-enoyl-[acp]. (3R)-3-Hydroxyhexanoyl-[acyl-carrier protein] <=> trans-Hex-2-enoyl-[acp] + H2O (R04954, EC 4.2.1.59). Catalysed by 3-hydroxyacyl-[acyl-carrier-protein] dehydratase: BBH88_07000.
(8) trans-Hex-2-enoyl-[acp] <=> Hexanoyl-[acp]. Hexanoyl-[acp] + NAD+ <=> trans-Hex-2-enoyl-[acp] + NADH + H+ (R04955, EC 1.3.1.9). Catalysed by enoyl-[acyl-carrier protein] reductase I: BBH88_08620. Alternatively: Hexanoyl-[acp] + NADP+ <=> trans-Hex-2-enoyl-[acp] + NADPH + H+ (R04956, EC 1.3.1.10, 1.3.1.104). Catalysed by enoyl-[acyl-carrier protein] reductase I: BBH88_08620; enoyl-[acyl-carrier protein] reductase III: BBH88_16255.
(9) Hexanoyl-[acp] + Malonyl-[acyl-carrier protein] => 3-Oxooctanoyl-[acp]. Hexanoyl-[acp] + Malonyl-[acyl-carrier protein] <=> 3-Oxooctanoyl-[acp] + CO2 + Acyl-carrier protein (R04957, EC 2.3.1.179). Catalysed by 3-oxoacyl-[acyl-carrier-protein] synthase II: BBH88_08485.
(10) 3-Oxooctanoyl-[acp] <=> (3R)-3-Hydroxyoctanoyl-[acyl-carrier protein]. (3R)-3-Hydroxyoctanoyl-[acyl-carrier protein] + NADP+ <=> 3-Oxooctanoyl-[acp] + NADPH + H+ (R04536, EC 1.1.1.100). Catalysed by 3-oxoacyl-[acyl-carrier protein] reductase: BBH88_00915, BBH88_09495, BBH88_09775, BBH88_16665.
(11) (3R)-3-Hydroxyoctanoyl-[acyl-carrier protein] <=> trans-Oct-2-enoyl-[acp]. (3R)-3-Hydroxyoctanoyl-[acyl-carrier protein] <=> trans-Oct-2-enoyl-[acp] + H2O (R04537, EC 4.2.1.59). Catalysed by 3-hydroxyacyl-[acyl-carrier-protein] dehydratase: BBH88_07000.
(12) trans-Oct-2-enoyl-[acp] <=> Octanoyl-[acp]. Octanoyl-[acp] + NAD+ <=> trans-Oct-2-enoyl-[acp] + NADH + H+ (R04958, EC 1.3.1.9). Catalysed by enoyl-[acyl-carrier protein] reductase I: BBH88_08620. Alternatively: Octanoyl-[acp] + NADP+ <=> trans-Oct-2-enoyl-[acp] + NADPH + H+ (R04959, EC 1.3.1.10, 1.3.1.104). Catalysed by enoyl-[acyl-carrier protein] reductase I: BBH88_08620; enoyl-[acyl-carrier protein] reductase III: BBH88_16255.
(13) Octanoyl-[acp] + Malonyl-[acyl-carrier protein] => 3-Oxodecanoyl-[acp]. Octanoyl-[acp] + Malonyl-[acyl-carrier protein] <=> 3-Oxodecanoyl-[acp] + CO2 + Acyl-carrier protein (R04960, EC 2.3.1.179). Catalysed by 3-oxoacyl-[acyl-carrier-protein] synthase II: BBH88_08485.
(14) 3-Oxodecanoyl-[acp] <=> (3R)-3-Hydroxydecanoyl-[acyl-carrier protein]. (3R)-3-Hydroxydecanoyl-[acyl-carrier protein] + NADP+ <=> 3-Oxodecanoyl-[acp] + NADPH (R04534, EC 1.1.1.100). Catalysed by 3-oxoacyl-[acyl-carrier protein] reductase: BBH88_00915, BBH88_09495, BBH88_09775, BBH88_16665.
(15) (3R)-3-Hydroxydecanoyl-[acyl-carrier protein] <=> trans-Dec-2-enoyl-[acp]. (3R)-3-Hydroxydecanoyl-[acyl-carrier protein] <=> trans-Dec-2-enoyl-[acp] + H2O (R04535, EC 4.2.1.59). Catalysed by 3-hydroxyacyl-[acyl-carrier-protein] dehydratase: BBH88_07000.
(16) trans-Dec-2-enoyl-[acp] <=> Decanoyl-[acp]. Decanoyl-[acp] + NAD+ <=> trans-Dec-2-enoyl-[acp] + NADH + H+ (R04961, EC 1.3.1.9). Catalysed by enoyl-[acyl-carrier protein] reductase I: BBH88_08620. Alternatively: Decanoyl-[acp] + NADP+ <=> trans-Dec-2-enoyl-[acp] + NADPH + H+ (R04962, EC 1.3.1.10, 1.3.1.104). Catalysed by enoyl-[acyl-carrier protein] reductase I: BBH88_08620; enoyl-[acyl-carrier protein] reductase III: BBH88_16255.
(17) Decanoyl-[acp] + Malonyl-[acyl-carrier protein] => 3-Oxododecanoyl-[acp]. Decanoyl-[acp] + Malonyl-[acyl-carrier protein] <=> 3-Oxododecanoyl-[acp] + CO2 + Acyl-carrier protein (R04963, EC 2.3.1.179). Catalysed by 3-oxoacyl-[acyl-carrier-protein] synthase II: BBH88_08485.
(18) 3-Oxododecanoyl-[acp] <=> (3R)-3-Hydroxydodecanoyl-[acyl-carrier protein]. (3R)-3-Hydroxydodecanoyl-[acyl-carrier protein] + NADP+ <=> 3-Oxododecanoyl-[acp] + NADPH + H+ (R04964, EC 1.1.1.100). Catalysed by 3-oxoacyl-[acyl-carrier protein] reductase: BBH88_00915, BBH88_09495, BBH88_09775, BBH88_16665.
(19) (3R)-3-Hydroxydodecanoyl-[acyl-carrier protein] <=> trans-Dodec-2-enoyl-[acp]. (3R)-3-Hydroxydodecanoyl-[acyl-carrier protein] <=> trans-Dodec-2-enoyl-[acp] + H2O (R04965, EC 4.2.1.59). Catalysed by 3-hydroxyacyl-[acyl-carrier-protein] dehydratase: BBH88_07000.
(20) trans-Dodec-2-enoyl-[acp] <=> Dodecanoyl-[acyl-carrier protein]. Dodecanoyl-[acyl-carrier protein] + NAD+ <=> trans-Dodec-2-enoyl-[acp] + NADH + H+ (R04724, EC 1.3.1.9). Catalysed by enoyl-[acyl-carrier protein] reductase I: BBH88_08620. Alternatively: Dodecanoyl-[acyl-carrier protein] + NADP+ <=> trans-Dodec-2-enoyl-[acp] + NADPH + H+ (R04725, EC 1.3.1.10, 1.3.1.104). Catalysed by enoyl-[acyl-carrier protein] reductase I: BBH88_08620; enoyl-[acyl-carrier protein] reductase III: BBH88_16255.
(21) Dodecanoyl-[acyl-carrier protein] + Malonyl-[acyl-carrier protein] => 3-Oxotetradecanoyl-[acp]. Dodecanoyl-[acyl-carrier protein] + Malonyl-[acyl-carrier protein] <=> 3-Oxotetradecanoyl-[acp] + CO2 + Acyl-carrier protein (R04726, EC 2.3.1.179). Catalysed by 3-oxoacyl-[acyl-carrier-protein] synthase II: BBH88_08485.
(22) 3-Oxotetradecanoyl-[acp] <=> (3R)-3-Hydroxytetradecanoyl-[acyl-carrier protein]. (3R)-3-Hydroxytetradecanoyl-[acyl-carrier protein] + NADP+ <=> 3-Oxotetradecanoyl-[acp] + NADPH + H+ (R04566, EC 1.1.1.100). Catalysed by 3-oxoacyl-[acyl-carrier protein] reductase: BBH88_00915, BBH88_09495, BBH88_09775, BBH88_16665.
(23) (3R)-3-Hydroxytetradecanoyl-[acyl-carrier protein] <=> trans-Tetradec-2-enoyl-[acp]. (3R)-3-Hydroxytetradecanoyl-[acyl-carrier protein] <=> trans-Tetradec-2-enoyl-[acp] + H2O (R04568, EC 4.2.1.59). Catalysed by 3-hydroxyacyl-[acyl-carrier-protein] dehydratase: BBH88_07000.
(24) trans-Tetradec-2-enoyl-[acp] <=> Tetradecanoyl-[acp]. Tetradecanoyl-[acp] + NAD+ <=> trans-Tetradec-2-enoyl-[acp] + NADH + H+ (R04966, EC 1.3.1.9). Catalysed by enoyl-[acyl-carrier protein] reductase I: BBH88_08620. Alternatively: Tetradecanoyl-[acp] + NADP+ <=> trans-Tetradec-2-enoyl-[acp] + NADPH + H+ (R04967, EC 1.3.1.10, 1.3.1.104). Catalysed by enoyl-[acyl-carrier protein] reductase I: BBH88_08620; enoyl-[acyl-carrier protein] reductase III: BBH88_16255.
(25) Tetradecanoyl-[acp] + Malonyl-[acyl-carrier protein] => 3-Oxohexadecanoyl-[acp]. Tetradecanoyl-[acp] + Malonyl-[acyl-carrier protein] <=> 3-Oxohexadecanoyl-[acp] + CO2 + Acyl-carrier protein (R04968, EC 2.3.1.179). Catalysed by 3-oxoacyl-[acyl-carrier-protein] synthase II: BBH88_08485.
(26) 3-Oxohexadecanoyl-[acp] <=> (3R)-3-Hydroxypalmitoyl-[acyl-carrier protein]. (3R)-3-Hydroxypalmitoyl-[acyl-carrier protein] + NADP+ <=> 3-Oxohexadecanoyl-[acp] + NADPH + H+ (R04543, EC 1.1.1.100). Catalysed by 3-oxoacyl-[acyl-carrier protein] reductase: BBH88_00915, BBH88_09495, BBH88_09775, BBH88_16665.
(27) (3R)-3-Hydroxypalmitoyl-[acyl-carrier protein] <=> trans-Hexadec-2-enoyl-[acp]. (3R)-3-Hydroxypalmitoyl-[acyl-carrier protein] <=> trans-Hexadec-2-enoyl-[acp] + H2O (R04544, EC 4.2.1.59). Catalysed by 3-hydroxyacyl-[acyl-carrier-protein] dehydratase: BBH88_07000.
(28) trans-Hexadec-2-enoyl-[acp] <=> Hexadecanoyl-[acp]. Hexadecanoyl-[acp] + NAD+ <=> trans-Hexadec-2-enoyl-[acp] + NADH + H+ (R04969, EC 1.3.1.9). Catalysed by enoyl-[acyl-carrier protein] reductase I: BBH88_08620. Alternatively: Hexadecanoyl-[acp] + NADP+ <=> trans-Hexadec-2-enoyl-[acp] + NADPH + H+ (R04970, EC 1.3.1.10, 1.3.1.104). Catalysed by enoyl-[acyl-carrier protein] reductase I: BBH88_08620; enoyl-[acyl-carrier protein] reductase III: BBH88_16255.

Fatty acid biosynthesis, initiation (module M00082, complete in this genome)
(1) Acetyl-CoA <=> Malonyl-CoA. ATP + Acetyl-CoA + HCO3- <=> ADP + Orthophosphate + Malonyl-CoA (R00742, EC 6.4.1.2). Catalysed by acetyl-CoA carboxylase, biotin carboxylase subunit: BBH88_09155, BBH88_13030; acetyl-CoA carboxylase carboxyl transferase subunit alpha: BBH88_14370; acetyl-CoA carboxylase carboxyl transferase subunit beta: BBH88_14375; acetyl-CoA carboxylase biotin carboxyl carrier protein: BBH88_09160, BBH88_13035.
(2) Malonyl-CoA => Malonyl-[acyl-carrier protein]. Malonyl-CoA + Acyl-carrier protein <=> CoA + Malonyl-[acyl-carrier protein] (R01626, EC 2.3.1.39). Catalysed by [acyl-carrier-protein] S-malonyltransferase: BBH88_09490.
(3) From the substrate of step 1: Acetyl-CoA => Acetyl-[acyl-carrier protein]. Reaction R01624. No gene is listed for this step.
(4) Acetyl-[acyl-carrier protein] + Malonyl-[acyl-carrier protein] => Acetoacetyl-[acp]. Reaction R04355 (BBH88_08485), as in step 1 of module M00083.
Alternative to steps 3-4: Acetyl-CoA + Malonyl-[acyl-carrier protein] => Acetoacetyl-[acp]. Acetyl-CoA + Malonyl-[acyl-carrier protein] <=> Acetoacetyl-[acp] + CoA + CO2 (R10707, EC 2.3.1.180). Catalysed by 3-oxoacyl-[acyl-carrier-protein] synthase III: BBH88_08480, BBH88_11640.

Further reactions
Hexadecanoic acid => Palmitoyl-CoA. ATP + Hexadecanoic acid + CoA <=> AMP + Palmitoyl-CoA + Diphosphate (R01280, EC 6.2.1.3). Catalysed by long-chain-fatty-acid---CoA ligase: BBH88_04455, BBH88_14135, BBH88_15715.
Acyl-[acyl-carrier protein] + Malonyl-[acyl-carrier protein] => 3-Oxoacyl-[acyl-carrier protein]. Acyl-[acyl-carrier protein] + Malonyl-[acyl-carrier protein] <=> 3-Oxoacyl-[acyl-carrier protein] + CO2 + Acyl-carrier protein (R02768, EC 2.3.1.179). Catalysed by 3-oxoacyl-[acyl-carrier-protein] synthase II: BBH88_08485.
3-Oxoacyl-[acyl-carrier protein] <=> (3R)-3-Hydroxyacyl-[acyl-carrier protein]. (3R)-3-Hydroxyacyl-[acyl-carrier protein] + NADP+ <=> 3-Oxoacyl-[acyl-carrier protein] + NADPH + H+ (R02767, EC 1.1.1.100). Catalysed by 3-oxoacyl-[acyl-carrier protein] reductase: BBH88_00915, BBH88_09495, BBH88_09775, BBH88_16665.
(3R)-3-Hydroxyacyl-[acyl-carrier protein] <=> trans-2,3-Dehydroacyl-[acyl-carrier protein]. (3R)-3-Hydroxyacyl-[acyl-carrier protein] <=> trans-2,3-Dehydroacyl-[acyl-carrier protein] + H2O (R10208, EC 4.2.1.59). Catalysed by 3-hydroxyacyl-[acyl-carrier-protein] dehydratase: BBH88_07000.
trans-2,3-Dehydroacyl-[acyl-carrier protein] <=> Acyl-[acyl-carrier protein]. Acyl-[acyl-carrier protein] + NAD+ <=> trans-2,3-Dehydroacyl-[acyl-carrier protein] + NADH + H+ (R01403, EC 1.3.1.9). Catalysed by enoyl-[acyl-carrier protein] reductase I: BBH88_08620.
trans-2,3-Dehydroacyl-[acyl-carrier protein] <=> Acyl-[acyl-carrier protein]. Acyl-[acyl-carrier protein] + NADP+ <=> trans-2,3-Dehydroacyl-[acyl-carrier protein] + NADPH + H+ (R01404, EC 1.3.1.10, 1.3.1.104). Catalysed by enoyl-[acyl-carrier protein] reductase I: BBH88_08620; enoyl-[acyl-carrier protein] reductase III: BBH88_16255.
Hexadecanoyl-[acp] + Malonyl-[acyl-carrier protein] => 3-Oxostearoyl-[acp]. Hexadecanoyl-[acp] + Malonyl-[acyl-carrier protein] <=> 3-Oxostearoyl-[acp] + Acyl-carrier protein + CO2 (R07762, EC 2.3.1.179). Catalysed by 3-oxoacyl-[acyl-carrier-protein] synthase II: BBH88_08485.
3-Oxostearoyl-[acp] <=> (3R)-3-Hydroxyoctadecanoyl-[acyl-carrier protein]. 3-Oxostearoyl-[acp] + NADPH + H+ <=> (3R)-3-Hydroxyoctadecanoyl-[acyl-carrier protein] + NADP+ (R07763, EC 1.1.1.100). Catalysed by 3-oxoacyl-[acyl-carrier protein] reductase: BBH88_00915, BBH88_09495, BBH88_09775, BBH88_16665.
(3R)-3-Hydroxyoctadecanoyl-[acyl-carrier protein] <=> (2E)-Octadecenoyl-[acp]. (3R)-3-Hydroxyoctadecanoyl-[acyl-carrier protein] <=> (2E)-Octadecenoyl-[acp] + H2O (R07764, EC 2.3.1.-, 4.2.1.-). Catalysed by 3-hydroxyacyl-[acyl-carrier-protein] dehydratase: BBH88_07000.
(2E)-Octadecenoyl-[acp] <=> Octadecanoyl-[acyl-carrier protein]. (2E)-Octadecenoyl-[acp] + NADH + H+ <=> Octadecanoyl-[acyl-carrier protein] + NAD+ (R07765, EC 1.3.1.9). Catalysed by enoyl-[acyl-carrier protein] reductase I: BBH88_08620.
Long-chain fatty acid => Long-chain acyl-CoA. ATP + Long-chain fatty acid + CoA <=> AMP + Diphosphate + Long-chain acyl-CoA (R00390, EC 6.2.1.3). Catalysed by long-chain-fatty-acid---CoA ligase: BBH88_04455, BBH88_14135, BBH88_15715.

Other genes on the map
BBH88_09500: acyl carrier protein [K02078]

Compounds on the reference map, across all species
Acetyl-CoA; Malonyl-CoA; Palmitoyl-CoA; Acyl-[acyl-carrier protein]; Acyl-carrier protein; Hexadecanoic acid; Malonate; Long-chain fatty acid; 3-Oxoacyl-[acyl-carrier protein]; trans-2,3-Dehydroacyl-[acyl-carrier protein]; (9Z)-Octadecenoic acid; Oleoyl-[acyl-carrier protein]; Malonyl-[acyl-carrier protein]; (3R)-3-Hydroxyacyl-[acyl-carrier protein]; Octadecanoic acid; Decanoic acid; Dodecanoic acid; Long-chain acyl-CoA; Acetyl-[acyl-carrier protein]; Octadecanoyl-[acyl-carrier protein]; cis-Dec-3-enoyl-[acp]; But-2-enoyl-[acyl-carrier protein]; (3R)-3-Hydroxybutanoyl-[acyl-carrier protein]; (3R)-3-Hydroxydecanoyl-[acyl-carrier protein]; (3R)-3-Hydroxyoctanoyl-[acyl-carrier protein]; (3R)-3-Hydroxypalmitoyl-[acyl-carrier protein]; (3R)-3-Hydroxytetradecanoyl-[acyl-carrier protein]; Dodecanoyl-[acyl-carrier protein]; Acetoacetyl-[acp]; Butyryl-[acp]; 3-Oxohexanoyl-[acp]; (3R)-3-Hydroxyhexanoyl-[acyl-carrier protein]; trans-Hex-2-enoyl-[acp]; Hexanoyl-[acp]; 3-Oxooctanoyl-[acp]; trans-Oct-2-enoyl-[acp]; Octanoyl-[acp]; 3-Oxodecanoyl-[acp]; trans-Dec-2-enoyl-[acp]; Decanoyl-[acp]; 3-Oxododecanoyl-[acp]; (3R)-3-Hydroxydodecanoyl-[acyl-carrier protein]; trans-Dodec-2-enoyl-[acp]; 3-Oxotetradecanoyl-[acp]; trans-Tetradec-2-enoyl-[acp]; Tetradecanoyl-[acp]; 3-Oxohexadecanoyl-[acp]; trans-Hexadec-2-enoyl-[acp]; Hexadecanoyl-[acp]; Octanoic acid; Tetradecanoic acid; (9Z)-Hexadecenoic acid; 3-Oxostearoyl-[acp]; (3R)-3-Hydroxyoctadecanoyl-[acyl-carrier protein]; (2E)-Octadecenoyl-[acp]; Hexadecenoyl-[acyl-carrier protein]; Long-chain acyl-[acyl-carrier protein]; n-7 Unsaturated acyl-[acyl-carrier protein]

Modules complete in this genome
beta-Oxidation, acyl-CoA synthesis (M00086)
Fatty acid biosynthesis, initiation (M00082)
Fatty acid biosynthesis, elongation (M00083)

Related pathways
Citrate cycle (TCA cycle); Fatty acid elongation; Fatty acid degradation; beta-Alanine metabolism; Glycerolipid metabolism; Glycerophospholipid metabolism; Pyruvate metabolism; Lipoic acid metabolism
